Organism: Pseudonocardia petroleophila. Proteins placed by automatic annotation (unreviewed entries).

Member: aldose 1-epimerase (EC 5.1.3.3). Genes: H6H00_01590 (A0A7G7MJ18)
  alpha-D-glucose = beta-D-glucose [RHEA:10264]

Pathway: hexose metabolism (carbohydrate metabolism) in Pseudonocardia petroleophila.
